A KEGG organism pathway
Organism: Thauera sinica (Prokaryotes > Bacteria > Betaproteobacteria > Thauera)
The steps and any description are KEGG's general ones. This genome's genes are matched to them by orthology.

## Reaction sequence 1
(1) L-Glutamate => gamma-L-Glutamyl-L-cysteine. ATP + L-Glutamate + L-Cysteine <=> ADP + Orthophosphate + gamma-L-Glutamyl-L-cysteine (R00894, EC 6.3.2.2). Catalysed by glutamate---cysteine ligase: gshA (CCZ27_17545); glutamate---cysteine ligase / carboxylate-amine ligase: CCZ27_04885.
(2) gamma-L-Glutamyl-L-cysteine => Glutathione. ATP + gamma-L-Glutamyl-L-cysteine + Glycine <=> ADP + Orthophosphate + Glutathione (R00497, EC 6.3.2.3). Catalysed by glutathione synthase: CCZ27_17540.

## Further reactions
  5-Oxoproline => L-Glutamate. ATP + 5-Oxoproline + 2 H2O <=> ADP + Orthophosphate + L-Glutamate (R00251, EC 3.5.2.9). Catalysed by 5-oxoprolinase (ATP-hydrolysing) subunit A: CCZ27_19385; 5-oxoprolinase (ATP-hydrolysing) subunit C: CCZ27_19390.
  NADPH + Glutathione disulfide => NADP+ + Glutathione. 2 Glutathione + NADP+ <=> Glutathione disulfide + NADPH + H+ (R00115, EC 1.8.1.7). Catalysed by glutathione reductase (NADPH): CCZ27_22065.
  Glutathione => Glutathione disulfide. Hydrogen peroxide + 2 Glutathione <=> Glutathione disulfide + 2 H2O (R00274, EC 1.11.1.9). Catalysed by glutathione peroxidase: CCZ27_08445, CCZ27_18120.
  Glutathione => Cys-Gly + L-Glutamate. Glutathione + H2O <=> Cys-Gly + L-Glutamate (R00494, EC 3.4.19.13). Catalysed by gamma-glutamyltranspeptidase / glutathione hydrolase: CCZ27_12075.
  Cys-Gly => Glycine + L-Cysteine. Cys-Gly + H2O <=> L-Cysteine + Glycine (R00899, EC 3.4.11.1, 3.4.11.2). Catalysed by leucyl aminopeptidase: CCZ27_03745; aminopeptidase N: CCZ27_03840, CCZ27_04700.
  Glutathione + L-Amino acid => (5-L-Glutamyl)-L-amino acid + Cys-Gly. Glutathione + L-Amino acid <=> Cys-Gly + (5-L-Glutamyl)-L-amino acid (R01262, EC 2.3.2.2). Catalysed by gamma-glutamyltranspeptidase / glutathione hydrolase: CCZ27_12075.
  RX + Glutathione => R-S-Glutathione. RX + Glutathione <=> Halide + R-S-Glutathione (R03522, EC 2.5.1.18). Catalysed by glutathione S-transferase: CCZ27_01165, CCZ27_06330, CCZ27_16885.
  R-S-Glutathione => R-S-Cysteinylglycine + L-Glutamate. R-S-Glutathione + H2O <=> R-S-Cysteinylglycine + L-Glutamate (R03916, EC 2.3.2.2). Catalysed by gamma-glutamyltranspeptidase / glutathione hydrolase: CCZ27_12075.
  R-S-Cysteinylglycine => S-Substituted L-cysteine + Glycine. R-S-Cysteinylglycine + H2O <=> S-Substituted L-cysteine + Glycine (R04951, EC 3.4.11.1, 3.4.11.2). Catalysed by leucyl aminopeptidase: CCZ27_03745; aminopeptidase N: CCZ27_03840, CCZ27_04700.
  NADP+ => NADPH. Isocitrate + NADP+ <=> 2-Oxoglutarate + CO2 + NADPH + H+ (R00267, EC 1.1.1.42). Catalysed by isocitrate dehydrogenase: CCZ27_12995, CCZ27_20240.
  Putrescine => Spermidine. S-Adenosylmethioninamine + Putrescine <=> 5'-Methylthioadenosine + Spermidine (R01920, EC 2.5.1.16). Catalysed by spermidine synthase: CCZ27_06220, CCZ27_08375, CCZ27_19900.
  Cadaverine => Aminopropylcadaverine. S-Adenosylmethioninamine + Cadaverine <=> 5'-Methylthioadenosine + Aminopropylcadaverine (R08359, EC 2.5.1.16). Catalysed by spermidine synthase: CCZ27_06220, CCZ27_08375, CCZ27_19900.

This pathway is Glutathione metabolism - Thauera sinica.
KEGG pathway thk00480
Class: Metabolism > Metabolism of other amino acids

## Modules complete in this genome
  Glutathione biosynthesis, glutamate => glutathione (M00118)
